L-methionine biosynthesis via salvage pathway in Brevibacterium aurantiacum

Class: Amino-acid biosynthesis. Proteins placed by automatic annotation (unreviewed entries).

Sub-pathway: S-methyl-5-thio-alpha-D-ribose 1-phosphate from S-methyl-5'-thioadenosine (phosphorylase route)
Step 1 of 1: S-methyl-5'-thioadenosine phosphorylase (EC 2.4.2.28). Genes: mtnP (FO013_00810, A0A556CQ29)
  S-methyl-5'-thioadenosine + phosphate = 5-(methylsulfanyl)-alpha-D-ribose 1-phosphate + adenine [RHEA:11852]
